Mismatch repair - Acinetobacter piscicola
KEGG pathway apis03430
Organism: Acinetobacter piscicola (Prokaryotes > Bacteria > other Gammaproteobacteria > Acinetobacter)
Genes are placed on KEGG's reference pathway by orthology. The organism may not use every step.
Only part of this genome's gene assignments is listed here.
Class: Genetic Information Processing > Replication and repair

Genes
- ligA (ACDW34_04160): DNA ligase (NAD+) [K01972; EC 6.5.1.2]
- dnaE (ACDW34_10595): DNA polymerase III subunit alpha [K02337; EC 2.7.7.7]
- dnaN (ACDW34_00010): DNA polymerase III subunit beta [K02338; EC 2.7.7.7]
- dnaX (ACDW34_10715): DNA polymerase III subunit gamma/tau [K02343; EC 2.7.7.7]
- ssb (ACDW34_16805): single-strand DNA-binding protein [K03111]
- mutS (ACDW34_07735): DNA mismatch repair protein MutS [K03555]
- mutL (ACDW34_06730): DNA mismatch repair protein MutL [K03572]
- recJ (ACDW34_16965): single-stranded-DNA-specific exonuclease [K07462; EC 3.1.-.-]
